Organism: Setaria viridis
Source: MapMan bin assignment (PLAZA 5.0)

Genes assigned to this bin (5):
LOC117833436, LOC117838933, LOC117840552, LOC117848474, LOC117863438

MapMan bin: Phytohormone action > auxin > perception and signal transduction > substrate adaptor of SCF ubiquitin ligase (TIR1/AFB)
Identifier: 11.2.2.1
Parent bin: Phytohormone action > auxin > perception and signal transduction
